tRNA modification in Kurthia zopfii NCTC404

Genome GCF_900637935.1 (Bacilli); 35 of 67 orthologous groups present.

- DusA, tRNA-dihydrouridine synthase (COG0042; EC 1.3.1.91): EL223_RS10200 (WP_109349148.1, 325 aa)
  (1) 5,6-dihydrouridine(20) in tRNA + NADP(+) = uridine(20) in tRNA + NADPH + H(+). (2) 5,6-dihydrouridine(20) in tRNA + NAD(+) = uridine(20) in tRNA + NADH + H(+)
- MiaA, tRNA A37 N6-isopentenylltransferase MiaA (COG0324; EC 2.5.1.75): EL223_RS14720 (WP_126344590.1, 309 aa)
  adenosine(37) in tRNA + dimethylallyl diphosphate = N(6)-dimethylallyladenosine(37) in tRNA + diphosphate
- MiaB, tRNA A37 methylthiotransferase MiaB (COG0621; EC 2.8.4.3): EL223_RS12055 (WP_126344115.1, 446 aa)
  N(6)-dimethylallyladenosine(37) in tRNA + (sulfur carrier)-SH + AH2 + 2 S-adenosyl-L-methionine = 2-methylsulfanyl-N(6)-dimethylallyladenosine(37) in tRNA + (sulfur carrier)-H + 5'-deoxyadenosine + L-methionine + A + S-adenosyl-L-homocysteine + 2 H(+)
- TsaB, tRNA A37 threonylcarbamoyladenosine modification protein TsaB (COG1214): EL223_RS05760 (WP_109350882.1, 239 aa)
- TsaC, tRNA A37 threonylcarbamoyladenosine synthetase subunit TsaC/SUA5/YrdC (COG0009; EC 2.7.7.87): EL223_RS02240 (WP_126342177.1, 341 aa)
  L-threonine + hydrogencarbonate + ATP = L-threonylcarbamoyladenylate + diphosphate + H2O
- TsaD, tRNA A37 threonylcarbamoyltransferase TsaD (COG0533; EC 2.3.1.234): EL223_RS05770 (WP_126342707.1, 341 aa)
  L-threonylcarbamoyladenylate + adenosine(37) in tRNA = N(6)-L-threonylcarbamoyladenosine(37) in tRNA + AMP + H(+)
- TsaE, tRNA A37 threonylcarbamoyladenosine biosynthesis protein TsaE (COG0802): EL223_RS05755 (WP_109350881.1, 150 aa)
- TcdA, tRNA A37 threonylcarbamoyladenosine dehydratase (COG1179): EL223_RS12330 (WP_109348309.1, 254 aa)
- TrmB, tRNA G46 N7-methylase TrmB (COG0220; EC 2.1.1.33): EL223_RS13860 (WP_109350069.1, 216 aa)
  guanosine(46) in tRNA + S-adenosyl-L-methionine = N(7)-methylguanosine(46) in tRNA + S-adenosyl-L-homocysteine
- TrmD, tRNA G37 N-methylase TrmD (COG0336; EC 2.1.1.228): EL223_RS00410 (WP_126344620.1, 243 aa)
  guanosine(37) in tRNA + S-adenosyl-L-methionine = N(1)-methylguanosine(37) in tRNA + S-adenosyl-L-homocysteine + H(+)
- MnmA, tRNA U34 2-thiouridine synthase MnmA/TrmU, contains the PP-loop ATPase domain (COG0482; EC 2.8.1.13): EL223_RS12300 (WP_126344155.1, 374 aa)
  S-sulfanyl-L-cysteinyl-[protein] + uridine(34) in tRNA + AH2 + ATP = 2-thiouridine(34) in tRNA + L-cysteinyl-[protein] + A + AMP + diphosphate + H(+)
- MnmE, tRNA U34 5-carboxymethylaminomethyl modifying GTPase MnmE/TrmE (COG0486): EL223_RS03780 (WP_109350467.1, 462 aa)
- MnmG, tRNA U34 5-carboxymethylaminomethyl modifying enzyme MnmG/GidA (COG0445): EL223_RS03785 (WP_109350466.1, 628 aa)
- PcnB, tRNA nucleotidyltransferase/poly(A) polymerase (COG0617; EC 2.7.7.72): EL223_RS08365 (WP_126343342.1, 390 aa)
  a tRNA precursor + 2 CTP + ATP = a tRNA with a 3' CCA end + 3 diphosphate
- QueA, S-adenosylmethionine:tRNA-ribosyltransferase-isomerase (queuine synthetase) (COG0809; EC 2.4.99.17): EL223_RS12545 (WP_126344217.1, 348 aa)
  7-aminomethyl-7-carbaguanosine(34) in tRNA + S-adenosyl-L-methionine = epoxyqueuosine(34) in tRNA + adenine + L-methionine + 2 H(+)
- QueG, Epoxyqueuosine reductase QueG (queuosine biosynthesis) (COG1600; EC 1.17.99.6): EL223_RS06660 (WP_126342926.1, 376 aa)
  epoxyqueuosine(34) in tRNA + AH2 = queuosine(34) in tRNA + A + H2O
- SpoU, tRNA G18 (ribose-2'-O)-methylase SpoU (COG0566; EC 2.1.1.34): EL223_RS04265 (WP_109349813.1, 291 aa), EL223_RS09885 (WP_126343707.1, 252 aa)
  guanosine(18) in tRNA + S-adenosyl-L-methionine = 2'-O-methylguanosine(18) in tRNA + S-adenosyl-L-homocysteine + H(+)
- TadA, tRNA(Arg) A34 adenosine deaminase TadA (COG0590; EC 3.5.4.33): EL223_RS03670 (WP_109350777.1, 166 aa)
  adenosine(34) in tRNA + H2O + H(+) = inosine(34) in tRNA + NH4(+)
- RluF, tRNA(Tyr)-35 pseudouridylate synthase RluF (COG1187): EL223_RS03950 (WP_109350840.1, 235 aa), EL223_RS08015 (WP_109348676.1, 243 aa), EL223_RS13895 (WP_126344454.1, 240 aa)
- Tgt, Queuine/archaeosine tRNA-ribosyltransferase (COG0343; EC 2.4.2.29): EL223_RS12540 (WP_109348273.1, 381 aa)
  7-aminomethyl-7-carbaguanine + guanosine(34) in tRNA = 7-aminomethyl-7-carbaguanosine(34) in tRNA + guanine
- TilS, tRNA(Ile)-lysidine synthase TilS/MesJ or tRNA-C32 2-thiocytidine synthase TtcA (COG0037; EC 6.3.4.19;EC 2.8.1.-): EL223_RS03395 (WP_126342395.1, 462 aa)
  cytidine(34) in tRNA(Ile2) + L-lysine + ATP = lysidine(34) in tRNA(Ile2) + AMP + diphosphate + H(+)
- TmcAL, tRNA(Met) C34-N4-acetylcytidine synthase TmcAL (COG1323; EC 6.3.4.-): EL223_RS00770 (WP_126341894.1, 401 aa)
- Trm4, tRNA-C34 or C48 C5-methylase Trm4/Trm9 (COG0144; EC:2.1.1.229;EC 2.1.1.-): EL223_RS00540 (WP_126341865.1, 473 aa)
  5-(carboxymethyl)uridine(34) in tRNA + S-adenosyl-L-methionine = 5-(2-methoxy-2-oxoethyl)uridine(34) in tRNA + S-adenosyl-L-homocysteine
- TrmA, tRNA/tmRNA/rRNA uracil-C5-methylase, TrmA/RlmC/RlmD family (COG2265; EC 2.1.1.35;EC 2.1.1.189;EC 2.1.1.190): EL223_RS06215 (WP_126342824.1, 453 aa), EL223_RS06435 (WP_126344683.1, 459 aa)
  uridine(54) in tRNA + S-adenosyl-L-methionine = 5-methyluridine(54) in tRNA + S-adenosyl-L-homocysteine + H(+); uridine(747) in 23S rRNA + S-adenosyl-L-methionine = 5-methyluridine(747) in 23S rRNA + S-adenosyl-L-homocysteine + H(+); uridine(1939) in 23S rRNA + S-adenosyl-L-methionine = 5-methyluridine(1939) in 23S rRNA + S-adenosyl-L-homocysteine + H(+)
- TrmFO, Folate-dependent tRNA-U54 methylase TrmFO/GidA (COG1206; EC 2.1.1.74): EL223_RS00345 (WP_109349229.1, 436 aa)
  (1) uridine(54) in tRNA + (6R)-5,10-methylene-5,6,7,8-tetrahydrofolate + NADH + H(+) = 5-methyluridine(54) in tRNA + (6S)-5,6,7,8-tetrahydrofolate + NAD(+). (2) uridine(54) in tRNA + (6R)-5,10-methylene-5,6,7,8-tetrahydrofolate + NADPH + H(+) = 5-methyluridine(54) in tRNA + (6S)-5,6,7,8-tetrahydrofolate + NADP(+)
- CmoB, tRNA-U34 carboxymethyltransferase CmoB (COG0500; EC 2.5.1.-): EL223_RS04120 (WP_109350649.1, 197 aa), EL223_RS05310 (WP_109348803.1, 386 aa)
- CmoM, tRNA-U34 5-carboxymethoxyuridine methylase CmoM (COG2227; EC:2.1.1.-): EL223_RS12155 (WP_126344134.1, 245 aa)
- TapT, tRNA-U47 aminocarboxypropyltransferase TapT (COG1187; EC:2.5.1.25): EL223_RS03950 (WP_109350840.1, 235 aa), EL223_RS08015 (WP_109348676.1, 243 aa), EL223_RS13895 (WP_126344454.1, 240 aa)
  a uridine in tRNA + S-adenosyl-L-methionine = a 3-[(3S)-3-amino-3-carboxypropyl]uridine in tRNA + S-methyl-5'-thioadenosine + H(+)
- TrmK, tRNA-A22 N1-methylase (COG2384; EC 2.1.1.217): EL223_RS11820 (WP_126344061.1, 230 aa)
  adenosine(22) in tRNA + S-adenosyl-L-methionine = N(1)-methyladenosine(22) in tRNA + S-adenosyl-L-homocysteine + H(+)
- TrmL, tRNA(Leu) C34 or U34 (ribose-2'-O)-methylase TrmL, contains SPOUT domain (COG0219; EC 2.1.1.207): EL223_RS06665 (WP_126342929.1, 165 aa)
  (1) cytidine(34) in tRNA + S-adenosyl-L-methionine = 2'-O-methylcytidine(34) in tRNA + S-adenosyl-L-homocysteine + H(+). (2) 5-carboxymethylaminomethyluridine(34) in tRNA(Leu) + S-adenosyl-L-methionine = 5-carboxymethylaminomethyl-2'-O-methyluridine(34) in tRNA(Leu) + S-adenosyl-L-homocysteine + H(+)
- TrmN6, tRNA1(Val) A37 N6-methylase TrmN6 (COG4123; EC 2.1.1.223): EL223_RS03560 (WP_126342420.1, 248 aa)
  adenosine(37) in tRNA1(Val) + S-adenosyl-L-methionine = N(6)-methyladenosine(37) in tRNA1(Val) + S-adenosyl-L-homocysteine + H(+)
- TrmR, tRNA 5-hydroxyU34 O-methylase TrmR/YrrM (COG4122; EC 2.1.1.-): EL223_RS12240 (WP_109348327.1, 210 aa)
- Trm14, tRNA-G6 N2-methylase Trm14 (COG0116; EC 2.1.1.256): EL223_RS08560 (WP_109349784.1, 377 aa)
  guanosine(6) in tRNA + S-adenosyl-L-methionine = N(2)-methylguanosine(6) in tRNA + S-adenosyl-L-homocysteine + H(+)
- TruA, tRNA-U38,U39,U40 pseudouridine synthase TruA (COG0101; EC 5.4.99.12): EL223_RS04525 (WP_109349857.1, 250 aa)
  uridine(38/39/40) in tRNA = pseudouridine(38/39/40) in tRNA
- TruB, tRNA-U55 pseudouridine synthase TruB (COG0130; EC 5.4.99.25): EL223_RS00060 (WP_109349261.1, 303 aa)
  uridine(55) in tRNA = pseudouridine(55) in tRNA
Not found in this genome: MiaE (COG4445), Bud32 (COG3642), Pcc1 (COG2892), Trm11 (COG1041), MnmC (COG4121), QueC (COG0603), QueD (COG0720), QueE (COG0602), QueFC (COG0780), CCA1 (COG1746), Cgi121 (COG1617), Gcd14 (COG2519), Pus10 (COG1258), SEN2 (COG1676), SelU (COG2603), Tan1 (COG1818), Thg1 (COG4021), TiaS (COG1571), TmcA (COG1444), Trl1 (COG5324), Trm5 (COG2520), Trm7 (COG0293), TrmJ (COG0565), Dcm (COG0270), TrmO (COG1720), TrmY (COG1901), Trm1 (COG1867), Trm10 (COG2419), TruD (COG0585), Tyw1 (COG0731), Tyw3 (COG1590),  (COG2117)
